Pathway: Taurine and hypotaurine metabolism - Dokdonia sp. 4H-3-7-5
KEGG pathway kdi00430
Organism: Dokdonia sp. 4H-3-7-5 (Prokaryotes > Bacteria > Bacteroidota > Dokdonia)
Projected from a reference pathway through KEGG orthologs, so not all of it need apply to this organism.
Class: Metabolism > Metabolism of other amino acids

## Reactions
L-Glutamate => 2-Oxoglutarate. L-Glutamate + NAD+ + H2O <=> 2-Oxoglutarate + Ammonia + NADH + H+ (R00243, EC 1.4.1.2). Catalysed by glutamate dehydrogenase: Krodi_0322.
Taurine => 5-L-Glutamyl-taurine. (5-L-Glutamyl)-peptide + Taurine <=> Peptide + 5-L-Glutamyl-taurine (R01687, EC 2.3.2.2). Catalysed by gamma-glutamyltranspeptidase / glutathione hydrolase: Krodi_2818.
L-Alanine <=> Pyruvate. L-Alanine + NAD+ + H2O <=> Pyruvate + Ammonia + NADH + H+ (R00396, EC 1.4.1.1). Catalysed by alanine dehydrogenase: Krodi_0117, Krodi_1351.
